Clusters of the STRING functional association network
Organism: Lactobacillus amylovorus

Mixed, incl. Signal, and AAA domain: ADZ06260.1, ADZ06261.1, ADZ06262.1, ADZ06264.1, ADZ06265.1, ADZ06266.1, ADZ06752.1, ADZ06753.1, ADZ06754.1, ADZ07177.1, ADZ07178.1, ADZ07179.1, ADZ07180.1, ADZ07181.1, ADZ07182.1, ADZ07183.1, ADZ07190.1, ADZ07191.1, ADZ07192.1, ADZ07193.1, ADZ07194.1, ADZ07195.1, ADZ07196.1, ADZ07197.1, ADZ07198.1, ADZ07232.1, ADZ07233.1, ADZ07862.1, ADZ08005.1, ADZ08020.1, ADZ08021.1, ADZ08022.1, ADZ08023.1, ADZ08024.1, ADZ08025.1, ADZ08026.1, ADZ08137.1
Mostly uncharacterized, incl. AAA domain, and Peptidase C39-like: ADZ06260.1, ADZ06261.1, ADZ06262.1, ADZ06264.1, ADZ06265.1, ADZ06266.1, ADZ06752.1, ADZ06753.1, ADZ06754.1, ADZ07190.1, ADZ07191.1, ADZ07192.1, ADZ07193.1, ADZ07194.1, ADZ07195.1, ADZ07196.1, ADZ07197.1, ADZ07198.1, ADZ07232.1, ADZ07233.1, ADZ08005.1, ADZ08137.1
Mixed, incl. AAA domain, and Peptidase C39-like: ADZ06752.1, ADZ06753.1, ADZ06754.1, ADZ07190.1, ADZ07191.1, ADZ07192.1, ADZ07193.1, ADZ07194.1, ADZ07195.1, ADZ07196.1, ADZ07197.1, ADZ07198.1, ADZ07232.1, ADZ07233.1, ADZ08005.1, ADZ08137.1
Mixed, incl. Peptidase C39-like, and NlpC/P60 family: ADZ07190.1, ADZ07191.1, ADZ07192.1, ADZ07193.1, ADZ07194.1, ADZ07195.1, ADZ07196.1, ADZ07197.1, ADZ07198.1, ADZ07232.1, ADZ07233.1
Mixed, incl. AAA domain, and Domain of unknown function (DUF4143): ADZ07190.1, ADZ07191.1, ADZ07192.1, ADZ07193.1, ADZ07194.1, ADZ07195.1
Mixed, incl. Peptidase M48, and Lactobacillus surface layer protein: ADZ06260.1, ADZ06261.1, ADZ06262.1, ADZ06264.1, ADZ06265.1, ADZ06266.1
Mixed, incl. Adhesin B, and Fibronectin type III: ADZ07177.1, ADZ07178.1, ADZ07179.1, ADZ07180.1, ADZ07181.1, ADZ07182.1, ADZ07183.1, ADZ07862.1, ADZ08020.1, ADZ08021.1, ADZ08022.1, ADZ08023.1, ADZ08024.1, ADZ08025.1, ADZ08026.1
Adhesin B, and ATP-binding cassette (ABC) transporter complex: ADZ07862.1, ADZ08020.1, ADZ08021.1, ADZ08022.1, ADZ08023.1, ADZ08024.1
Mixed, incl. Fibronectin type III, and Pantothenate metabolic process: ADZ07177.1, ADZ07178.1, ADZ07179.1, ADZ07180.1, ADZ07181.1, ADZ07182.1, ADZ07183.1
Mixed, incl. Macro domain-like, and Electron transport chain: ADZ07150.1, ADZ07151.1, ADZ07152.1, ADZ07153.1, ADZ07635.1, ADZ07636.1, ADZ07637.1, ADZ07638.1
Mixed, incl. Alkylbase DNA N-glycosylase activity, and Negative regulation of sporulation: ADZ06299.1, ADZ06300.1, ADZ06336.1, ADZ06427.1, ADZ06428.1, ADZ06616.1, ADZ06617.1, ADZ07295.1, ADZ07296.1, ADZ07297.1, ADZ07902.1, ADZ07903.1, ADZ07905.1
Mixed, incl. Negative regulation of sporulation, and Alkylbase DNA N-glycosylase activity: ADZ06299.1, ADZ06300.1, ADZ07902.1, ADZ07903.1, ADZ07905.1
Mixed, incl. NADPH-dependent FMN reductase-like, and Oxidoreductase activity, acting on paired donors, with incorporation or reduction of molecular oxygen: ADZ06616.1, ADZ06617.1, ADZ07295.1, ADZ07296.1, ADZ07297.1
Mixed, incl. Abi-like protein, and RelB antitoxin: ADZ07265.1, ADZ07266.1, ADZ07267.1, ADZ07268.1, ADZ07269.1, ADZ07270.1, ADZ07271.1
Mixed, incl. Coiled coil, and Helix-turn-helix XRE-family like proteins: ADZ06223.1, ADZ06224.1, ADZ06225.1, ADZ06227.1, ADZ06228.1, ADZ06597.1, ADZ07212.1, ADZ07414.1, ADZ07415.1, ADZ07416.1, ADZ07417.1, ADZ07418.1, ADZ07419.1, ADZ07420.1, ADZ07421.1, ADZ07422.1, ADZ07423.1, ADZ07424.1, ADZ07425.1, ADZ07426.1, ADZ07427.1, ADZ07428.1, ADZ07429.1, ADZ07430.1, ADZ07431.1, ADZ07432.1, ADZ07433.1, ADZ07434.1, ADZ07435.1, ADZ07436.1, ADZ07437.1, ADZ07438.1, ADZ07439.1, ADZ07440.1, ADZ07462.1, ADZ07463.1, ADZ07464.1, ADZ07465.1, ADZ07466.1, ADZ07467.1, ADZ07468.1, ADZ07469.1, ADZ07470.1, ADZ07471.1, ADZ07472.1, ADZ07473.1, ADZ07474.1, ADZ07475.1, ADZ07536.1, ADZ07859.1, ADZ08120.1
Mixed, incl. SGNH hydrolase-type esterase domain, and Coiled coil: ADZ06223.1, ADZ06224.1, ADZ06225.1, ADZ06227.1, ADZ06228.1, ADZ06597.1, ADZ07212.1, ADZ07414.1, ADZ07415.1, ADZ07416.1, ADZ07417.1, ADZ07418.1, ADZ07419.1, ADZ07420.1, ADZ07421.1, ADZ07422.1, ADZ07423.1, ADZ07424.1, ADZ07425.1, ADZ07426.1, ADZ07427.1, ADZ07428.1, ADZ07429.1, ADZ07430.1, ADZ07431.1, ADZ07432.1, ADZ07433.1, ADZ07434.1, ADZ07435.1, ADZ07436.1, ADZ07437.1, ADZ07438.1, ADZ07439.1, ADZ07440.1, ADZ07536.1, ADZ07859.1, ADZ08120.1
Mostly uncharacterized, incl. Peptidase M23, and Glycosyl hydrolases family 25: ADZ07414.1, ADZ07415.1, ADZ07416.1, ADZ07417.1, ADZ07418.1, ADZ07419.1, ADZ07420.1, ADZ07421.1, ADZ07422.1, ADZ07423.1, ADZ07424.1, ADZ07425.1, ADZ07426.1, ADZ07427.1, ADZ07428.1, ADZ07429.1, ADZ07430.1, ADZ07431.1, ADZ07432.1, ADZ07433.1, ADZ07434.1, ADZ07435.1, ADZ07436.1, ADZ07437.1
Mostly uncharacterized, incl. Peptidase M23, and Glycosyl hydrolases family 25: ADZ07414.1, ADZ07415.1, ADZ07416.1, ADZ07417.1, ADZ07418.1, ADZ07419.1, ADZ07420.1, ADZ07421.1, ADZ07422.1, ADZ07423.1, ADZ07424.1, ADZ07425.1, ADZ07426.1, ADZ07427.1, ADZ07428.1, ADZ07429.1, ADZ07430.1
Mostly uncharacterized, incl. Peptidase M23, and Glycosyl hydrolases family 25: ADZ07414.1, ADZ07415.1, ADZ07416.1, ADZ07417.1, ADZ07418.1, ADZ07419.1, ADZ07420.1, ADZ07421.1, ADZ07422.1, ADZ07423.1, ADZ07424.1
Mixed, incl. Peptidase M23, and Metallopeptidase activity: ADZ07420.1, ADZ07421.1, ADZ07422.1, ADZ07423.1, ADZ07424.1
Uncharacterized: ADZ07426.1, ADZ07427.1, ADZ07428.1, ADZ07429.1, ADZ07430.1
Response to oxidative stress, and Thioredoxin domain: trxA, trxB, msrA, ADZ07488.1, msrB, ADZ07808.1
Mixed, incl. Chromosome organization, and Carbohydrate metabolic process: ADZ07433.1, ADZ07434.1, ADZ07435.1, ADZ07436.1, ADZ07437.1
Mixed, incl. Lipase activity, and AI-2E family transporter: ADZ06223.1, ADZ06224.1, ADZ06225.1, ADZ06227.1, ADZ06228.1, ADZ06597.1, ADZ07212.1, ADZ07536.1, ADZ07859.1, ADZ08120.1
Mixed, incl. Lipase activity, and AI-2E family transporter: ADZ06223.1, ADZ06224.1, ADZ06225.1, ADZ06227.1, ADZ06228.1
Mixed, incl. Helix-turn-helix XRE-family like proteins, and Domain of unknown function DUF1828: ADZ07462.1, ADZ07463.1, ADZ07464.1, ADZ07465.1, ADZ07466.1, ADZ07467.1, ADZ07468.1, ADZ07469.1, ADZ07470.1, ADZ07471.1, ADZ07472.1, ADZ07473.1, ADZ07474.1, ADZ07475.1
Mixed, incl. Domain of unknown function DUF1828, and Helix-turn-helix XRE-family like proteins: ADZ07465.1, ADZ07466.1, ADZ07467.1, ADZ07468.1, ADZ07469.1, ADZ07470.1
Mixed, incl. Domain of unknown function DUF2179, and Core-binding (CB) domain: ADZ07471.1, ADZ07472.1, ADZ07473.1, ADZ07474.1, ADZ07475.1
Mostly uncharacterized, incl. Helix-turn-helix domain, and tRNA endonuclease-like domain superfamily: ADZ07441.1, ADZ07442.1, ADZ07443.1, ADZ07444.1, ADZ07445.1, ADZ07446.1, ADZ07447.1, ADZ07448.1, ADZ07449.1, ADZ07450.1, ADZ07451.1, ADZ07452.1, ADZ07453.1, ADZ07454.1, ADZ07455.1, ADZ07456.1, ADZ07457.1, ADZ07458.1, ADZ07459.1, ADZ07460.1, ADZ07461.1
Mostly uncharacterized, incl. Helix-turn-helix domain, and SOS response: ADZ07449.1, ADZ07450.1, ADZ07451.1, ADZ07452.1, ADZ07453.1, ADZ07454.1, ADZ07455.1, ADZ07456.1, ADZ07457.1, ADZ07458.1, ADZ07459.1, ADZ07460.1, ADZ07461.1
Mixed, incl. Helix-turn-helix domain, and Coiled coil: ADZ07449.1, ADZ07450.1, ADZ07451.1, ADZ07452.1, ADZ07453.1, ADZ07454.1
Mixed, incl. Helix-turn-helix XRE-family like proteins, and Coiled coil: ADZ07456.1, ADZ07457.1, ADZ07458.1, ADZ07459.1, ADZ07460.1
Mostly uncharacterized, incl. tRNA endonuclease-like domain superfamily: ADZ07442.1, ADZ07443.1, ADZ07444.1, ADZ07445.1, ADZ07446.1, ADZ07447.1, ADZ07448.1
Mixed, incl. Homologous recombination, and Chromosome: dnaA, ADZ06196.1, ADZ06197.1, recF, gyrB, gyrA, ssb, ADZ06204.1, dnaB, xth, ADZ06314.1, tadA, dnaX, ADZ06568.1, mutS, mutL, ruvA, ruvB, recA, ung, ADZ06883.1, ADZ07008.1, ADZ07111.1, topA, ADZ07159.1, nth, rpoD, dnaG, glyS, glyQ, recO, era, ybeY, ADZ07403.1, ADZ07404.1, ADZ07508.1, ADZ07509.1, lepA, polC, lexA, recG, polA, ADZ07887.1
Mixed, incl. Serine aminopeptidase, S33, and Response to oxygen-containing compound: ADZ06803.1, ADZ06804.1, ADZ07935.1, ADZ08106.1, ADZ08107.1
Homologous recombination, and Chromosome: dnaA, ADZ06196.1, ADZ06197.1, recF, gyrB, gyrA, ssb, ADZ06204.1, dnaB, xth, ADZ06314.1, tadA, dnaX, ADZ06568.1, mutS, mutL, ruvA, ruvB, recA, ung, ADZ06883.1, ADZ07008.1, ADZ07111.1, topA, ADZ07159.1, nth, ADZ07508.1, ADZ07509.1, lepA, polC, lexA, recG, polA, ADZ07887.1
Mixed, incl. Chloride transport, and DDE transposase sub-family: ADZ08219.1, ADZ08220.1, ADZ08221.1, ADZ08222.1, ADZ08223.1, ADZ08224.1
Mostly uncharacterized, incl. Bacteriocin-type signal sequence, and Bacteriocin, class IIb, lactacin-related: ADZ08034.1, ADZ08035.1, ADZ08036.1, ADZ08037.1, ADZ08038.1, ADZ08039.1, ADZ08040.1, ADZ08041.1, ADZ08042.1, ADZ08043.1, ADZ08044.1
Cro/C1-type helix-turn-helix domain, and Transmembrane: ADZ08037.1, ADZ08038.1, ADZ08039.1, ADZ08040.1, ADZ08041.1
Homologous recombination, and Topoisomerase: dnaA, ADZ06196.1, ADZ06197.1, recF, gyrB, gyrA, ssb, ADZ06204.1, dnaB, dnaX, ADZ06568.1, mutS, mutL, ruvA, ruvB, recA, ADZ06883.1, ADZ07008.1, ADZ07111.1, topA, ADZ07159.1, ADZ07508.1, ADZ07509.1, lepA, polC, lexA, polA, ADZ07887.1
